One subsystem of AGORA2 Pseudomonas putida PC2, a genome-scale metabolic model of Pseudomonas putida PC2, version 2.01: 24 reactions and 22 genes.
Reactions are grouped by the subsystem they have in other AGORA2 strains.

1. succinate dehyrdogenase, EC 1.3.99.1
   Flavin adenine dinucleotide reduced + Ubiquinone-8 <=> Flavin adenine dinucleotide oxidized + Ubiquinol-8  (cytoplasm)
   Genes: ((Pseudomonas_putida_PC2__.RAST.CDS.1293 or Pseudomonas_putida_PC2__.RAST.CDS.3927) and Pseudomonas_putida_PC2__.RAST.CDS.3926) or Pseudomonas_putida_PC2__.RAST.CDS.3929 or Pseudomonas_putida_PC2__.RAST.CDS.3928

2. 3-Carboxy-1-hydroxypropyl-ThPP:lipoamide, EC 1.2.4.2
   3-Carboxy-1-hydroxypropyl-ThPP + lipoamide <=> S-Succinyldihydrolipoamide + Thiamine diphosphate  (cytoplasm)
   Genes: Pseudomonas_putida_PC2__.RAST.CDS.3925

3. 2-oxoglutarate dehydrogenase, EC 1.2.4.2
   2-Oxoglutarate + proton + Thiamine diphosphate => 3-Carboxy-1-hydroxypropyl-ThPP + Carbon dioxide  (cytoplasm)
   Genes: Pseudomonas_putida_PC2__.RAST.CDS.3925

4. aconitase (half-reaction A, Citrate hydro-lyase), EC 4.2.1.3
   Citrate <=> cis-Aconitate + Water  (cytoplasm)
   Genes: Pseudomonas_putida_PC2__.RAST.CDS.2302 or (Pseudomonas_putida_PC2__.RAST.CDS.2302 and (Pseudomonas_putida_PC2__.RAST.CDS.1787 or Pseudomonas_putida_PC2__.RAST.CDS.2993 or Pseudomonas_putida_PC2__.RAST.CDS.2195))

5. aconitase (half-reaction B, Isocitrate hydro-lyase), EC 4.2.1.3
   cis-Aconitate + Water <=> Isocitrate  (cytoplasm)
   Genes: Pseudomonas_putida_PC2__.RAST.CDS.2302 or (Pseudomonas_putida_PC2__.RAST.CDS.2302 and (Pseudomonas_putida_PC2__.RAST.CDS.2195 or Pseudomonas_putida_PC2__.RAST.CDS.2993 or Pseudomonas_putida_PC2__.RAST.CDS.1787))

6. isocitrate dehydrogenase NAD irreversible
   Isocitrate + Nicotinamide adenine dinucleotide => 2-Oxoglutarate + Carbon dioxide + Nicotinamide adenine dinucleotide - reduced  (cytoplasm)

7. Isocitrate Dehydrogenase (NADP), EC 1.1.1.42
   Isocitrate + Nicotinamide adenine dinucleotide phosphate => 2-Oxoglutarate + Carbon dioxide + Nicotinamide adenine dinucleotide phosphate - reduced  (cytoplasm)

8. Isocitrate lyase, EC 4.1.3.1
   Isocitrate => glyoxylate + Succinate  (cytoplasm)
   Genes: Pseudomonas_putida_PC2__.RAST.CDS.2435

9. succinate dehydrogenase, EC 1.3.5.2
   Flavin adenine dinucleotide oxidized + Succinate <=> Flavin adenine dinucleotide reduced + Fumarate  (cytoplasm)
   Genes: Pseudomonas_putida_PC2__.RAST.CDS.3929 or Pseudomonas_putida_PC2__.RAST.CDS.3928 or (unknown gene and Pseudomonas_putida_PC2__.RAST.CDS.3926 and (Pseudomonas_putida_PC2__.RAST.CDS.3927 or Pseudomonas_putida_PC2__.RAST.CDS.1293))

10. fumarate reductase, EC 1.3.99.1
   Fumarate + Menaquinol 8 => Menaquinone 8 + Succinate  (cytoplasm)
   Genes: Pseudomonas_putida_PC2__.RAST.CDS.1293 or Pseudomonas_putida_PC2__.RAST.CDS.3927 or unknown genes and Pseudomonas_putida_PC2__.RAST.CDS.3928 and unknown gene and Pseudomonas_putida_PC2__.RAST.CDS.3929 and unknown gene) or ((Pseudomonas_putida_PC2__.RAST.CDS.3927 or Pseudomonas_putida_PC2__.RAST.CDS.1293) and Pseudomonas_putida_PC2__.RAST.CDS.3926)

11. Malate dehydrogenase (menaquinone 8 as acceptor), EC 1.1.5.4
   L-malate + Menaquinone 8 => Menaquinol 8 + Oxaloacetate  (cytoplasm)
   Genes: Pseudomonas_putida_PC2__.RAST.CDS.1322 or Pseudomonas_putida_PC2__.RAST.CDS.3154 or Pseudomonas_putida_PC2__.RAST.CDS.1854

12. citrate synthase, EC 2.3.3.1, 2.3.3.16, 2.3.3.3
   Acetyl-CoA + Water + Oxaloacetate => Citrate + Coenzyme A + proton  (cytoplasm)

13. Citrate Lyase, EC 4.1.3.6
   Citrate => Acetate + Oxaloacetate  (cytoplasm)

14. Malate Dehydrogenase, EC 1.1.1.299, 1.1.1.37
   L-malate + Nicotinamide adenine dinucleotide <=> proton + Nicotinamide adenine dinucleotide - reduced + Oxaloacetate  (cytoplasm)

15. Oxaloacetate synthase, reversible, EC 2.3.3.1, 2.3.3.3, 4.1.3.7
   Citrate + Coenzyme A + proton <=> Acetyl-CoA + Water + Oxaloacetate  (cytoplasm)
   Genes: Pseudomonas_putida_PC2__.RAST.CDS.3930

16. phosphoenolpyruvate carboxykinase, EC 4.1.1.49
   ATP + Oxaloacetate => ADP + Carbon dioxide + Phosphoenolpyruvate  (cytoplasm)
   Genes: Pseudomonas_putida_PC2__.RAST.CDS.723

17. succinate dehydrogenase (irreversible), EC 1.3.5.2
   Ubiquinone-8 + Succinate => Fumarate + Ubiquinol-8  (cytoplasm)
   Genes: Pseudomonas_putida_PC2__.RAST.CDS.3927 or Pseudomonas_putida_PC2__.RAST.CDS.1293 or unknown genes and Pseudomonas_putida_PC2__.RAST.CDS.3928 and unknown gene and Pseudomonas_putida_PC2__.RAST.CDS.3929 and unknown gene) or (Pseudomonas_putida_PC2__.RAST.CDS.3926 and (Pseudomonas_putida_PC2__.RAST.CDS.1293 or Pseudomonas_putida_PC2__.RAST.CDS.3927))

18. fumarate reductase, EC 1.3.99.1
   2-Demethylmenaquinol 8 + Fumarate => 2-Demethylmenaquinone 8 + Succinate  (cytoplasm)
   Genes: Pseudomonas_putida_PC2__.RAST.CDS.1293 or Pseudomonas_putida_PC2__.RAST.CDS.3927 or (Pseudomonas_putida_PC2__.RAST.CDS.3928 and unknown genes and Pseudomonas_putida_PC2__.RAST.CDS.3929) or (Pseudomonas_putida_PC2__.RAST.CDS.3926 and (Pseudomonas_putida_PC2__.RAST.CDS.3927 or Pseudomonas_putida_PC2__.RAST.CDS.1293))

19. succinyl-CoA synthetase (ADP-forming), EC 6.2.1.5
   ATP + Coenzyme A + Succinate <=> ADP + hydrogenphosphate + Succinyl-CoA  (cytoplasm)
   Genes: Pseudomonas_putida_PC2__.RAST.CDS.3921 and Pseudomonas_putida_PC2__.RAST.CDS.3922

20. succinyl-CoA:enzyme N6-(dihydrolipoyl)lysine S-succinyltransferase, irreversible
   dihydrolipoamide + Succinyl-CoA => S-Succinyldihydrolipoamide + Coenzyme A  (cytoplasm)
   Genes: Pseudomonas_putida_PC2__.RAST.CDS.3924

21. fumarate reductase, EC 1.3.99.1
   Fumarate + Ubiquinol-8 => Ubiquinone-8 + Succinate  (cytoplasm)

22. Fumarase, EC 4.2.1.2
   Fumarate + Water <=> L-malate  (cytoplasm)
   Genes: Pseudomonas_putida_PC2__.RAST.CDS.4571 or Pseudomonas_putida_PC2__.RAST.CDS.1477 or Pseudomonas_putida_PC2__.RAST.CDS.4266

23. (S)-Malate:FAD oxidoreductase, irreversible
   Flavin adenine dinucleotide oxidized + L-malate => Flavin adenine dinucleotide reduced + Oxaloacetate  (cytoplasm)
   Genes: Pseudomonas_putida_PC2__.RAST.CDS.1854 or Pseudomonas_putida_PC2__.RAST.CDS.3154 or Pseudomonas_putida_PC2__.RAST.CDS.1322

24. Malate dehydrogenase (ubiquinone 8 as acceptor), EC 1.1.5.4
   L-malate + Ubiquinone-8 => Oxaloacetate + Ubiquinol-8  (cytoplasm)
   Genes: Pseudomonas_putida_PC2__.RAST.CDS.3154 or Pseudomonas_putida_PC2__.RAST.CDS.1854 or Pseudomonas_putida_PC2__.RAST.CDS.1322

Genes: Pseudomonas_putida_PC2__.RAST.CDS.3925, Pseudomonas_putida_PC2__.RAST.CDS.2302, Pseudomonas_putida_PC2__.RAST.CDS.1787, Pseudomonas_putida_PC2__.RAST.CDS.2993, Pseudomonas_putida_PC2__.RAST.CDS.2195, Pseudomonas_putida_PC2__.RAST.CDS.1293, Pseudomonas_putida_PC2__.RAST.CDS.3927, Pseudomonas_putida_PC2__.RAST.CDS.3928, Pseudomonas_putida_PC2__.RAST.CDS.3929, Pseudomonas_putida_PC2__.RAST.CDS.3926, Pseudomonas_putida_PC2__.RAST.CDS.4571, Pseudomonas_putida_PC2__.RAST.CDS.1477, Pseudomonas_putida_PC2__.RAST.CDS.4266, Pseudomonas_putida_PC2__.RAST.CDS.2435, Pseudomonas_putida_PC2__.RAST.CDS.1854, Pseudomonas_putida_PC2__.RAST.CDS.3154, Pseudomonas_putida_PC2__.RAST.CDS.1322, Pseudomonas_putida_PC2__.RAST.CDS.3930, Pseudomonas_putida_PC2__.RAST.CDS.723, Pseudomonas_putida_PC2__.RAST.CDS.3921, Pseudomonas_putida_PC2__.RAST.CDS.3922, Pseudomonas_putida_PC2__.RAST.CDS.3924

Subsystem: Citric acid cycle